Pathway: Steroid biosynthesis - Egretta garzetta (little egret)
KEGG pathway egz00100
Organism: Egretta garzetta (little egret) (Eukaryotes > Animals > Birds > other Neoaves)
Derived from the reference map by orthology, which does not show that the pathway is active here.
Only part of this genome's gene assignments is listed here.
Class: Metabolism > Lipid metabolism

Cholesterol biosynthesis, FPP => cholesterol (module M00101, partly present):
1) trans,trans-Farnesyl diphosphate => Presqualene diphosphate. 2 trans,trans-Farnesyl diphosphate <=> Diphosphate + Presqualene diphosphate (R00702, EC 2.5.1.21). Catalysed by farnesyl-diphosphate farnesyltransferase: FDFT1 (104127262).
2) Presqualene diphosphate => Squalene. Presqualene diphosphate + NADPH + H+ <=> Diphosphate + Squalene + NADP+ (R02872, EC 2.5.1.21). Catalysed by farnesyl-diphosphate farnesyltransferase: FDFT1.
3) Squalene => (S)-2,3-Epoxysqualene. Squalene + Oxygen + [Reduced NADPH---hemoprotein reductase] <=> (S)-2,3-Epoxysqualene + [Oxidized NADPH---hemoprotein reductase] + H2O (R02874, EC 1.14.14.17). Catalysed by squalene monooxygenase: SQLE (104134437).
4) (S)-2,3-Epoxysqualene <=> Lanosterol (R03199, EC 5.4.99.7). Catalysed by lanosterol synthase: LSS (104133503).
5) Lanosterol => 4,4-Dimethyl-5alpha-cholesta-8,14,24-trien-3beta-ol. Lanosterol + 3 [Reduced NADPH---hemoprotein reductase] + 3 Oxygen <=> 4,4-Dimethyl-5alpha-cholesta-8,14,24-trien-3beta-ol + Formate + 3 [Oxidized NADPH---hemoprotein reductase] + 4 H2O (R05640, EC 1.14.14.154). Catalysed by sterol 14alpha-demethylase: 104128884.
6) 4,4-Dimethyl-5alpha-cholesta-8,14,24-trien-3beta-ol => 14-Demethyllanosterol. 14-Demethyllanosterol + NADP+ <=> 4,4-Dimethyl-5alpha-cholesta-8,14,24-trien-3beta-ol + NADPH + H+ (R05639, EC 1.3.1.70). Catalysed by Delta14-sterol reductase (lamin-B receptor): LBR (104134581).
7) 14-Demethyllanosterol => 4alpha-Methylzymosterol-4-carboxylate. 14-Demethyllanosterol + 6 Ferrocytochrome b5 + 3 Oxygen + 6 H+ <=> 4alpha-Methylzymosterol-4-carboxylate + 6 Ferricytochrome b5 + 4 H2O (R07509, EC 1.14.18.9). Catalysed by methylsterol monooxygenase: MSMO1 (104124048).
8) 4alpha-Methylzymosterol-4-carboxylate => 3-Keto-4-methylzymosterol. 4alpha-Methylzymosterol-4-carboxylate + NADP+ <=> 3-Keto-4-methylzymosterol + NADPH + H+ + CO2 (R07494, EC 1.1.1.170). Catalysed by sterol-4alpha-carboxylate 3-dehydrogenase (decarboxylating): NSDHL (104127975).
9) 3-Keto-4-methylzymosterol => 4alpha-Methylzymosterol. 3-Keto-4-methylzymosterol + NADPH + H+ <=> 4alpha-Methylzymosterol + NADP+ (R07495, EC 1.1.1.270). Catalysed by 17beta-estradiol 17-dehydrogenase / 3beta-hydroxysteroid 3-dehydrogenase: HSD17B7 (104132130).
10) 4alpha-Methylzymosterol => 4alpha-Carboxy-5alpha-cholesta-8,24-dien-3beta-ol. 4alpha-Methylzymosterol + 6 Ferrocytochrome b5 + 3 Oxygen + 6 H+ <=> 4alpha-Carboxy-5alpha-cholesta-8,24-dien-3beta-ol + 6 Ferricytochrome b5 + 4 H2O (R12403, EC 1.14.18.9). Catalysed by methylsterol monooxygenase: MSMO1.
11) 4alpha-Carboxy-5alpha-cholesta-8,24-dien-3beta-ol => Zymosterone. 4alpha-Carboxy-5alpha-cholesta-8,24-dien-3beta-ol + NADP+ <=> Zymosterone + NADPH + H+ + CO2 (R12404, EC 1.1.1.170). Catalysed by sterol-4alpha-carboxylate 3-dehydrogenase (decarboxylating): NSDHL.
12) Zymosterone => Zymosterol. Zymosterone + NADPH + H+ <=> Zymosterol + NADP+ (R12405, EC 1.1.1.270). Catalysed by 17beta-estradiol 17-dehydrogenase / 3beta-hydroxysteroid 3-dehydrogenase: HSD17B7.
13) Zymosterol <=> 5alpha-Cholest-8-en-3beta-ol. Zymosterol + NADPH + H+ <=> 5alpha-Cholest-8-en-3beta-ol + NADP+ (R07498, EC 1.3.1.72). Catalysed by Delta24-sterol reductase: DHCR24 (104123952).
14) 5alpha-Cholest-8-en-3beta-ol => Lathosterol. Reaction R03353.
15) Lathosterol => 7-Dehydrocholesterol. Lathosterol + 2 Ferrocytochrome b5 + Oxygen + 2 H+ <=> 7-Dehydrocholesterol + 2 Ferricytochrome b5 + 2 H2O (R07215, EC 1.14.19.20). Catalysed by Delta7-sterol 5-desaturase: SC5D (104125957).
16) 7-Dehydrocholesterol => Cholesterol. Cholesterol + NAD+ <=> 7-Dehydrocholesterol + NADH + H+ (R01451, EC 1.3.1.21). Catalysed by 7-dehydrocholesterol reductase: DHCR7 (104124694). Alternatively: Cholesterol + NADP+ <=> 7-Dehydrocholesterol + NADPH + H+ (R01456, EC 1.3.1.21). Catalysed by 7-dehydrocholesterol reductase: DHCR7.

Further reactions:
  Obtusifoliol => 4alpha-Methyl-5alpha-ergosta-8,14,24(28)-trien-3beta-ol. Obtusifoliol + 3 [Reduced NADPH---hemoprotein reductase] + 3 Oxygen <=> 4alpha-Methyl-5alpha-ergosta-8,14,24(28)-trien-3beta-ol + Formate + 3 [Oxidized NADPH---hemoprotein reductase] + 4 H2O (R05731, EC 1.14.14.154). Catalysed by sterol 14alpha-demethylase: 104128884.
  Delta7-Avenasterol => 5-Dehydroavenasterol. Delta7-Avenasterol + 2 Ferrocytochrome b5 + Oxygen + 2 H+ <=> 5-Dehydroavenasterol + 2 Ferricytochrome b5 + 2 H2O (R07486, EC 1.14.19.20). Catalysed by Delta7-sterol 5-desaturase: SC5D.
  5-Dehydroavenasterol <=> Isofucosterol (R07487, EC 1.3.1.21). Catalysed by 7-dehydrocholesterol reductase: DHCR7.
  Isofucosterol => beta-Sitosterol. Isofucosterol + NADPH + H+ <=> beta-Sitosterol + NADP+ (R07488, EC 1.3.1.-). Catalysed by Delta24-sterol reductase: DHCR24.
  Episterol => 5-Dehydroepisterol. Episterol + 2 Ferrocytochrome b5 + Oxygen + 2 H+ <=> 5-Dehydroepisterol + 2 Ferricytochrome b5 + 2 H2O (R07491, EC 1.14.19.20). Catalysed by Delta7-sterol 5-desaturase: SC5D.
  5-Dehydroepisterol <=> 24-Methylenecholesterol (R07492, EC 1.3.1.21). Catalysed by 7-dehydrocholesterol reductase: DHCR7.
  24-Methylenecholesterol => Campesterol. 24-Methylenecholesterol + NADPH + H+ <=> Campesterol + NADP+ (R07493, EC 1.3.1.-). Catalysed by Delta24-sterol reductase: DHCR24.
  Vitamin D3 => Calcidiol. Calcidiol + [Oxidized NADPH---hemoprotein reductase] + H2O <=> Vitamin D3 + [Reduced NADPH---hemoprotein reductase] + Oxygen (R03611, EC 1.14.14.24). Catalysed by vitamin D 25-hydroxylase: 104123157.
  Episterol => 5,7,24(28)-Ergostatrienol. Episterol + 2 Ferrocytochrome b5 + Oxygen + 2 H+ <=> 5,7,24(28)-Ergostatrienol + 2 Ferricytochrome b5 + 2 H2O (R07505). Catalysed by Delta7-sterol 5-desaturase: SC5D.
  24-Methylenecholesterol => 24-epi-Campesterol. 24-Methylenecholesterol + NADPH + H+ <=> 24-epi-Campesterol + NADP+ (R11096, EC 1.3.1.-). Catalysed by Delta24-sterol reductase: DHCR24.
  Lanosterol <=> 24,25-Dihydrolanosterol. Lanosterol + NADPH + H+ <=> 24,25-Dihydrolanosterol + NADP+ (R03689, EC 1.3.1.72). Catalysed by Delta24-sterol reductase: DHCR24.
  Lanosterol => 4,4-Dimethyl-5alpha-cholesta-8,14,24-trien-3beta-ol. Lanosterol + 6 Reduced ferredoxin + 6 H+ + 3 Oxygen <=> 4,4-Dimethyl-5alpha-cholesta-8,14,24-trien-3beta-ol + Formate + 6 Oxidized ferredoxin + 4 H2O (R12323, EC 1.14.15.36). Catalysed by sterol 14alpha-demethylase: 104128884.
  14-Demethyllanosterol <=> 4,4-Dimethyl-5alpha-cholesta-8-en-3beta-ol. 14-Demethyllanosterol + NADPH + H+ <=> 4,4-Dimethyl-5alpha-cholesta-8-en-3beta-ol + NADP+ (R07499, EC 1.3.1.72). Catalysed by Delta24-sterol reductase: DHCR24.
  7-Dehydrodesmosterol <=> 7-Dehydrocholesterol. 7-Dehydrodesmosterol + NADPH + H+ <=> 7-Dehydrocholesterol + NADP+ (R07507, EC 1.3.1.72). Catalysed by Delta24-sterol reductase: DHCR24.
  Lathosterol <=> 5alpha-Cholesta-7,24-dien-3beta-ol. Lathosterol + NADP+ <=> 5alpha-Cholesta-7,24-dien-3beta-ol + NADPH + H+ (R05703, EC 1.3.1.72). Catalysed by Delta24-sterol reductase: DHCR24.
  Cholesterol <=> Desmosterol. Cholesterol + NADP+ <=> Desmosterol + H+ + NADPH (R01457, EC 1.3.1.72). Catalysed by Delta24-sterol reductase: DHCR24.
  Cholesterol <=> Cholesterol ester. Acyl-CoA + Cholesterol <=> CoA + Cholesterol ester (R01461, EC 2.3.1.26). Catalysed by sterol O-acyltransferase: SOAT1 (104132041).
  Cholesterol ester => Cholesterol. Cholesterol ester + H2O <=> Cholesterol + Fatty acid (R01462, EC 3.1.1.13). Catalysed by lysosomal acid lipase/cholesteryl ester hydrolase: LIPA (104129043), 104129152; bile salt-stimulated lipase: CEL (104121715).
  Calcidiol => Secalciferol. Calcidiol + 2 Reduced adrenal ferredoxin + 2 H+ + Oxygen <=> Secalciferol + 2 Oxidized adrenal ferredoxin + H2O (R09516, EC 1.14.15.16). Catalysed by vitamin D3 24-hydroxylase: 104132191.
  Calcitriol => Calcitetrol. Calcitriol + 2 Reduced adrenal ferredoxin + 2 H+ + Oxygen <=> Calcitetrol + 2 Oxidized adrenal ferredoxin + H2O (R09515, EC 1.14.15.16). Catalysed by vitamin D3 24-hydroxylase: 104132191.
